Organism: Zostera marina
Source: MapMan bin assignment (PLAZA 5.0)

Genes assigned to this bin (1):
- Zosma01g24360

MapMan bin: Protein modification > glycosylation > N-linked glycosylation > dolichol-phosphate biosynthesis > dolichol kinase (DOK)
Identifier: 18.1.1.1.4
Parent bin: Protein modification > glycosylation > N-linked glycosylation > dolichol-phosphate biosynthesis
